DNA replication in Streptomyces smaragdinus

Class: Genetic information processing. Proteins placed by automatic annotation (unreviewed entries).

Member: ribonucleoside-diphosphate reductase (EC 1.17.4.1). Genes: SRB5_37590 (A0A7K0CJE5), nrdB (SRB5_37580, A0A7K0CJH4)
  a 2'-deoxyribonucleoside 5'-diphosphate + [thioredoxin]-disulfide + H2O = a ribonucleoside 5'-diphosphate + [thioredoxin]-dithiol [RHEA:23252]
